Organism: Spirodela polyrhiza
Source: MapMan bin assignment (PLAZA 5.0)

Genes assigned to this bin (1):
- Spipo6G0074600

MapMan bin: Protein homeostasis > autophagy > initiation complex > kinase component ATG1
Identifier: 19.3.1.1
Parent bin: Protein homeostasis > autophagy > initiation complex
